AGORA2 Bacteroides salyersiae CL02T12C01, a genome-scale metabolic model of Bacteroides salyersiae CL02T12C01: subsystems with one or two reactions

Zeatin biosynthesis
1. 2-Isopentenyl-diphosphate:ATP delta2-isopentenyltransferase
   ATP + Dimethylallyl diphosphate + proton <-> Isopentenyladenosine-5-triphosphate + Diphosphate  (cytosol)
   Genes: HMPREF1071_RS05870 or folP [WP_007479038.1]
2. 2-Isopentenyl-diphosphate:ADP delta2-isopentenyltransferase
   ADP + Dimethylallyl diphosphate + proton <-> Isopnetenyladenosine-5-diphosphate + Diphosphate  (cytosol)
   Genes: HMPREF1071_RS05870 or folP [WP_007479038.1]

Phosphonate and phosphinate metabolism
1. 2 aminoethylphosphonate pyruvate transaminase, EC 2.6.1.37
   (2-Aminoethyl)phosphonate + Pyruvate -> L-alanine + Phosphonoacetaldehyde  (cytosol)
   Genes: HMPREF1071_RS21565

Ether lipid metabolism
1. Acyl-CoA:1-O-alk-1-enyl-glycero-3-phosphocholine 2-O-acyltransferase
   Acyl coenzyme A + 1-Alkenylglycerophosphocholine <-> Choline plasmalogen + Coenzyme A + proton  (cytosol)
   Genes: kbl [WP_005930919.1]

Stilbene, coumarine and lignin synthesis
1. Beta-D-Glucosyl-2-Coumarinate Glucohydrolase, EC 3.2.1.21
   cis-beta-D-Glucosyl-2-hydroxycinnamate + Water -> cis-2-coumarate + D-glucose + proton  (cytosol)
   Genes: WP_007479901.1 or HMPREF1071_RS08445 or HMPREF1071_RS09855 or HMPREF1071_RS21955 or WP_007479615.1

Atrazine degradation
1. biuret amidohydrolase
   Biuret + Water <-> Allophanate + Ammonium  (cytosol)
   Genes: def [WP_005923530.1] or HMPREF1071_RS12365
2. Biuret amidohydrolase
   Biuret + Water + proton <-> Carbon dioxide + Ammonium + Urea  (cytosol)
   Genes: def [WP_005923530.1] or HMPREF1071_RS12365

Butanoate metabolism
1. Butyrate kinase, reversible, EC 2.7.2.7
   ATP + Butyrate <-> ADP + Butanoyl phosphate  (cytosol)
   Genes: HMPREF1071_RS09985 or buk [WP_007479938.1]

C5-branched dibasic acid metabolism
1. (3S)-citryl-CoA oxaloacetate-lyase (acetyl-CoA-forming)
   (3S)-Citryl-CoA <-> Acetyl-CoA + proton + Oxaloacetate  (cytosol)
   Genes: HMPREF1071_RS14630 or WP_005923506.1

Toluene degradation
1. 4-Carboxymethyl-4-methylbut-2-en-1,4-olide methylmutase
   4-Methylmuconolactone <-> 3-Methylmuconolactone  (cytosol)
   Genes: WP_005928702.1

Nicotine degradation
1. 2,3-Dimethylmalate pyruvate-lyase
   2,3-Dimethylmalate <-> Propionate + Pyruvate  (cytosol)
   Genes: menB [WP_005924083.1]
2. Methylitaconate delta2-delta3-isomerase
   Methylitaconate <-> 2,3-Dimethylmaleate  (cytosol)
   Genes: WP_007481685.1

Vitamin C metabolism
1. 2, 3-Dioxo-L-Gulonate Decarboxylase (L-Lyxonate-Forming), EC 4.1.1.-
   (4R,5S)-4,5,6-trihydroxy-2,3-dioxohexanoate + Water -> Carbon dioxide + L-lyxonate  (cytosol)
   Genes: aspD [WP_005930382.1]
2. 2, 3-Dioxo-L-Gulonate Decarboxylase (L-Xylonate-Forming), EC 4.1.1.-
   (4R,5S)-4,5,6-trihydroxy-2,3-dioxohexanoate + Water -> Carbon dioxide + L-xylonate  (cytosol)
   Genes: aspD [WP_005930382.1]

Heparan sulfate degradation
1. B-galactosidase (Lactulose)
   Water + Lactulose -> D-Fructose + D-Galactose  (cytosol)
   Genes: 997887.3.1442_12.peg or 997887.3.2184_12.peg or 997887.3.4335_12.peg or 997887.3.638_12.peg

tRNA Charging
1. Glutamyl-tRNA synthetase, EC 6.1.1.17
   ATP + L-glutamate + tRNA (Glu) -> AMP + L-Glutamyl-tRNA(Glu) + Diphosphate  (cytosol)
   Genes: HMPREF1071_RS10500

Tetrahydrobiopterin metabolism
1. GTP Cyclohydrolase I, EC 3.5.4.16
   GTP + Water -> 7,8-dihydroneopterin 3-triphosphate(4-) + Formate + proton  (cytosol)
   Genes: 997887.3.4295_1.peg

Nitrogen metabolism
1. NADH:hydroxylamine oxidoreductase
   Water + Nicotinamide adenine dinucleotide + Ammonium <-> 2 proton + Hydroxylamine + Nicotinamide adenine dinucleotide - reduced  (cytosol)
   Genes: HMPREF1071_RS13910 or WP_044094000.1

Xylene degradation
1. 2-Hydroxy-3-carboxy-6-oxo-7-methylocta-2,4-dienoate carboxy-lyase
   2-Hydroxy-3-carboxy-6-oxo-7-methylocta-2,4-dienoate + proton <-> 2-Hydroxy-6-oxo-7-methylocta-2,4-dienoate + Carbon dioxide  (cytosol)
   Genes: aspD [WP_005930382.1]

Glycosphingolipid metabolism
1. Beta-Galactosidase, EC 3.2.1.23
   gibberellin A1(1-) + Water -> GA2 + D-Galactose  (cytosol)
   Genes: HMPREF1071_RS10375 or HMPREF1071_RS22410 or RB604_RS19120 [WP_007481641.1] or HMPREF1071_RS02440 or HMPREF1071_RS09995 or WP_007479761.1 or HMPREF1071_RS06880 or HMPREF1071_RS11320 or HMPREF1071_RS00185 or HMPREF1071_RS03795 or HMPREF1071_RS10325 or RB604_RS03130 [WP_007479768.1] or WP_007479941.1 or WP_007478269.1 or HMPREF1071_RS08615 or HMPREF1071_RS10320 or HMPREF1071_RS00295 or HMPREF1071_RS06860 or HMPREF1071_RS09115 or HMPREF1071_RS06815 or HMPREF1071_RS06270 or HMPREF1071_RS22360 or HMPREF1071_RS08265 or WP_007478698.1 or HMPREF1071_RS10315 or HMPREF1071_RS09210 or WP_007478774.1 or HMPREF1071_RS06855 or WP_007478930.1 or RB604_RS08375 [WP_007478697.1] or HMPREF1071_RS04645 or HMPREF1071_RS16800 or HMPREF1071_RS14385 or WP_007481621.1 or HMPREF1071_RS06865 or HMPREF1071_RS09155 or HMPREF1071_RS03035 or HMPREF1071_RS03055 or HMPREF1071_RS00255 or WP_007478577.1 or RB604_RS02380 [WP_007480015.1] or HMPREF1071_RS03065 or HMPREF1071_RS03060 or WP_044094012.1 or WP_007479580.1 or HMPREF1071_RS17580 or HMPREF1071_RS17530

Bile acid synthesis
1. Propanoyl Coenzyme A C-Acyltransferase cytosolic
   3a,7a-Dihydroxy-5b-24-oxocholestanoyl-CoA + Coenzyme A -> chenodeoxycholoyl coenzyme a + Propanoyl-CoA  (cytosol)
   Genes: RB604_RS07465 [WP_007478803.1] or HMPREF1071_RS18385 or HMPREF1071_RS04010
2. Alcohol Dehydrogenase Bile Acid Biosynthesis
   Nicotinamide adenine dinucleotide + 5beta-cholestane-3alpha,7alpha,26-triol <-> proton + Nicotinamide adenine dinucleotide - reduced + 3alpha,7alpha-dihydroxy-5beta-cholestan-26-al  (cytosol)
   Genes: RB604_RS12865 [WP_007480508.1] or HMPREF1071_RS21050

Naphthalene degradation
1. (3E)-4-(2-hydroxyphenyl)-2-oxobut-3-enoate hydro-lyase
   Pyruvate + Salicylaldehyde <-> Water + trans-O-Hydroxybenzylidenepyruvate  (cytosol)
   Genes: HMPREF1071_RS01260

Taurine and hypotaurine metabolism
1. 3-Sulfoalanine Carboxy-Lyase, EC 4.1.1.15, 4.1.1.29
   L-cysteate(1-) + proton -> Carbon dioxide + Taurine  (cytosol)
   Genes: speA [WP_005927456.1]
2. L-arginine:taurine amidinotransferase
   L-arginine + Taurine <-> Ornithine + Taurocyamine  (cytosol)
   Genes: HMPREF1071_RS17470

Histone phosphorylation
1. [Protein]-L-serine epimerase
   Protein serine <-> [Protein]-D-serine  (cytosol)
   Genes: HMPREF1071_RS05670 or WP_005926776.1
2. ATP:protein-L-histidine N(pi)-phosphotransferase
   ATP + Protein histidine -> ADP + proton + Protein N-pros-phosphohistidine  (cytosol)
   Genes: RB604_RS06355 [WP_007479032.1] or HMPREF1071_RS05805

Limonene and pinene degradation
1. cis-2-Methyl-5-isopropylhexa-2,5-dienal dehydrogenase
   cis-2-Methyl-5-isopropylhexa-2,5-dienal + Water + Nicotinamide adenine dinucleotide <-> cis-2-Methyl-5-isopropylhexa-2,5-dienoic acid + 2 proton + Nicotinamide adenine dinucleotide - reduced  (cytosol)
   Genes: HMPREF1071_RS05950 or RB604_RS06215 [WP_025819137.1]
2. trans-2-Methyl-5-isopropylhexa-2,5-dienal dehydrogenase
   Water + Nicotinamide adenine dinucleotide + trans-2-Methyl-5-isopropylhexa-2,5-dienal <-> 2 proton + Nicotinamide adenine dinucleotide - reduced + trans-2-Methyl-5-isopropylhexa-2,5-dienoic acid  (cytosol)
   Genes: RB604_RS06215 [WP_025819137.1] or HMPREF1071_RS05950

Primary amine metabolism
1. N-Methyl-2-oxoglutaramate methylamidohydrolase
   Water + N-Methyl-2-oxoglutaramate <-> 2-Oxoglutarate + methylammonium  (cytosol)
   Genes: WP_007480476.1 or WP_007479061.1

Chloroalkane and chloroalkene degradation
1. 3-oxopropanoate synthase, EC 4.1.1.-
   Acetaldehyde + Carbon dioxide -> proton + 3-oxopropanoate  (cytosol)
   Genes: aspD [WP_005930382.1]

O-glycan degradation
1. Sialidase, Cytosol (Neu2)
   GT1b + Water -> N-acetylneuraminate + GD1b  (cytosol)
   Genes: HMPREF1071_RS06970 or WP_005934227.1 or HMPREF1071_RS02760 or WP_007481409.1 or HMPREF1071_RS07050 or HMPREF1071_RS06965 or HMPREF1071_RS01465 or HMPREF1071_RS22420 or HMPREF1071_RS22350 or HMPREF1071_RS07610 or HMPREF1071_RS07355 or HMPREF1071_RS16620 or HMPREF1071_RS07345 or WP_007479917.1 or WP_007479376.1 or HMPREF1071_RS09920 or WP_044093837.1 or WP_007478546.1 or HMPREF1071_RS02145 or HMPREF1071_RS17735 or HMPREF1071_RS08130 or WP_007478464.1 or HMPREF1071_RS02160

Aminophosphonate metabolism
1. phosphonoacetaldehyde hydrolase, EC 3.11.1.1
   Water + Phosphonoacetaldehyde -> Acetaldehyde + hydrogenphosphate  (cytosol)
   Genes: HMPREF1071_RS21560 or WP_007482398.1

Oxidative phosphorylation
1. Inorganic Diphosphatase, EC 3.6.1.1
   Water + Diphosphate -> proton + 2 hydrogenphosphate  (cytosol)
2. Inorganic Triphosphatase, EC 3.6.1.25
   Water + triphosphate(5-) -> proton + hydrogenphosphate + Diphosphate  (cytosol)

Porphyrin and chlorophyll metabolism
1. pheophorbide-a hydrolase (decarboxylating)
   Water + Pheophorbide a <-> Carbon dioxide + methanol + Pyropheophorbide a  (cytosol)
   Genes: RB604_RS06880 [WP_044093566.1] or HMPREF1071_RS18115 or HMPREF1071_RS03090 or HMPREF1071_RS03100 or RB604_RS18290 [WP_007481757.1] or HMPREF1071_RS02135 or HMPREF1071_RS03725 or HMPREF1071_RS04615

Isoquinoline alkaloid biosynthesis
1. (R)-reticuline:NADP+ oxidoreductase
   1,2-Dehydroreticulinium + Nicotinamide adenine dinucleotide phosphate - reduced <-> Nicotinamide adenine dinucleotide phosphate + (R)-Reticuline  (cytosol)
   Genes: RB604_RS14760 [WP_005932065.1]
2. S-Adenosyl-L-methionine:unsaturated-phospholipid methyltransferase
   S-Adenosyl-L-methionine + Phospholipid olefinic fatty acid <-> S-Adenosyl-L-homocysteine + proton + Phospholipid methylene fatty acid  (cytosol)
   Genes: HMPREF1071_RS02500

Carbon fixation in photosynthetic organisms
1. Sedoheptulose 1,7-bisphosphate 1-phosphohydrolase
   Water + Sedoheptulose 1,7-bisphosphate -> hydrogenphosphate + Sedoheptulose 7-phosphate  (cytosol)
   Genes: RB604_RS09075 [WP_007478571.1] or RB604_RS18130 [WP_007481789.1] or HMPREF1071_RS11865

D-Arginine and D-ornithine metabolism
1. D-threo-2,4-diaminopentanoate:NAD+ oxidoreductase (deaminating)
   2,4-Diaminopentanoate + Water + Nicotinamide adenine dinucleotide <-> 2-Amino-4-oxopentanoate + proton + Nicotinamide adenine dinucleotide - reduced + Ammonium  (cytosol)
   Genes: WP_007482409.1
2. D-threo-2,4-diaminopentanoate:NADP+ oxidoreductase(phosphorylating)
   2,4-Diaminopentanoate + Water + Nicotinamide adenine dinucleotide phosphate <-> 2-Amino-4-oxopentanoate + proton + Nicotinamide adenine dinucleotide phosphate - reduced + Ammonium  (cytosol)
   Genes: WP_007482409.1